L-kynurenine degradation in Catenaria anguillulae PL171

Class: Amino-acid degradation. Proteins placed by automatic annotation (unreviewed entries).

Sub-pathway: L-alanine and anthranilate from L-kynurenine
Step 1 of 1: kynureninase (EC 3.7.1.3). Genes: BNA5 (BCR44DRAFT_1137604, A0A1Y2HM67)
  3-hydroxy-L-kynurenine + H2O = 3-hydroxyanthranilate + L-alanine + H(+) [RHEA:25143]
  L-kynurenine + H2O = anthranilate + L-alanine + H(+) [RHEA:16813]
